Multi-process regulation > phosphatidylinositol and inositol phosphate system > biosynthesis > myo-inositol-1-phosphate synthase (MIPS)
Chenopodium quinoa, MapMan bin assignment (PLAZA 5.0)

Identifier: 27.5.1.3
Parent bin: Multi-process regulation > phosphatidylinositol and inositol phosphate system > biosynthesis

Genes assigned to this bin (2):
- LOC110717414 (inositol-3-phosphate synthase)
- LOC110682186 (inositol-3-phosphate synthase-like)
